L-isoleucine biosynthesis in Rhodotorula taiwanensis

Class: Amino-acid biosynthesis. Proteins placed by automatic annotation (unreviewed entries).

Sub-pathway: 2-oxobutanoate from L-threonine
Step 1 of 1: threonine ammonia-lyase (EC 4.3.1.19). Genes: BMF94_6037 (A0A2S5B2E1)
  L-threonine = 2-oxobutanoate + NH4(+) [RHEA:22108]

Sub-pathway: L-isoleucine from 2-oxobutanoate
Step 1 of 4: acetolactate synthase (EC 2.2.1.6). Genes: BMF94_4547 (A0A2S5B7I2), BMF94_0335 (A0A2S5BJ05)
  2 pyruvate + H(+) = (2S)-2-acetolactate + CO2 [RHEA:25249]
Step 2 of 4: ketol-acid reductoisomerase (NADP(+)) (EC 1.1.1.86); ketol-acid reductoisomerase [NAD(P)(+)] (EC 1.1.1.383). Genes: BMF94_3670 (A0A2S5B981)
  (2R)-2,3-dihydroxy-3-methylbutanoate + NADP(+) = (2S)-2-acetolactate + NADPH + H(+) [RHEA:22068]
  (2R,3R)-2,3-dihydroxy-3-methylpentanoate + NADP(+) = (S)-2-ethyl-2-hydroxy-3-oxobutanoate + NADPH + H(+) [RHEA:13493]
Step 3 of 4: dihydroxy-acid dehydratase (EC 4.2.1.9). Genes: BMF94_5998 (A0A2S5B2Q5)
  (2R,3R)-2,3-dihydroxy-3-methylpentanoate = (S)-3-methyl-2-oxopentanoate + H2O [RHEA:27694]
  (2R)-2,3-dihydroxy-3-methylbutanoate = 3-methyl-2-oxobutanoate + H2O [RHEA:24809]

Not placed at a step:
Other members. Genes: BMF94_6970 (A0A2S5AZR7)
